L-cysteine biosynthesis in Natronobacterium lacisalsi AJ5

Class: Amino-acid biosynthesis. Proteins placed by automatic annotation (unreviewed entries).

Sub-pathway: L-cysteine from L-serine
Step 1 of 2: serine O-acetyltransferase (EC 2.3.1.30). Genes: C445_07560 (M0LRS7)
  L-serine + acetyl-CoA = O-acetyl-L-serine + CoA [RHEA:24560]
